# Aradu.898CQ targets (part 1 of 2)

Organism: Arachis duranensis
Source: PlantRegMap
Method: promoter motif matches that lie in conserved elements or pass the FunTFBS conservation filter

Targets with a functional binding site (FunTFBS) (1142):
Aradu.23Q7Y, Aradu.KT7QC, Aradu.W1CVG, Aradu.VXG8Q, Aradu.J35R4, Aradu.MHS46, Aradu.3QQ99, Aradu.WS1M9, Aradu.5AV6I, Aradu.6F1MK, Aradu.AKZ9C, Aradu.AQ69N, Aradu.F1FAC, Aradu.V2WS8, Aradu.D4D3B, Aradu.B8ABT, Aradu.S0UFC, Aradu.UE7BN, Aradu.Y8YHS, Aradu.S1X34, Aradu.R8WW5, Aradu.NJJ5I, Aradu.FZ0TC, Aradu.YGW68, Aradu.RWE30,
Aradu.16BE9, Aradu.CBB8Q, Aradu.UKN3W, Aradu.4GP7H, Aradu.9G3BP, Aradu.1K4IQ, Aradu.NBW7T, Aradu.2GW9A, Aradu.ME3VG, Aradu.HZ8IS, Aradu.2V0VG, Aradu.28PH8, Aradu.KE3M4, Aradu.ZD5DD, Aradu.W4RTP, Aradu.G6NRQ, Aradu.J22W7, Aradu.J2IBJ, Aradu.KNH52, Aradu.91876, Aradu.UV8L7, Aradu.8MU6L, Aradu.H56AH, Aradu.43K0P, Aradu.YH03P,
Aradu.Q4NZ4, Aradu.M3BZV, Aradu.54D5L, Aradu.5E1NU, Aradu.Z59DI, Aradu.5S6SR, Aradu.AJ19G, Aradu.P1X4Y, Aradu.J8BUP, Aradu.A19KY, Aradu.N1SWE, Aradu.0EG1Y, Aradu.VXU17, Aradu.P9IZV, Aradu.F03HL, Aradu.7KS6X, Aradu.72WQ2, Aradu.DQ18A, Aradu.N4W3T, Aradu.1V1I5, Aradu.X4QG0, Aradu.6C6A2, Aradu.DIB1B, Aradu.P53X1, Aradu.4ND69,
Aradu.A9QYT, Aradu.W2ANV, Aradu.BA57L, Aradu.0Q76K, Aradu.TBW39, Aradu.E252Y, Aradu.8C561, Aradu.9K5PT, Aradu.DMV7S, Aradu.GU21D, Aradu.V11FK, Aradu.V19MM, Aradu.R3U8P, Aradu.GFJ3S, Aradu.L5GQQ, Aradu.BF8KJ, Aradu.0L5VK, Aradu.WYM52, Aradu.QYV19, Aradu.65Y8V, Aradu.SH7EL, Aradu.H122Q, Aradu.54C3S, Aradu.73QU0, Aradu.L8UPC,
Aradu.6MF1G, Aradu.Q3XX4, Aradu.L7UKE, Aradu.C4T59, Aradu.N9I5U, Aradu.G5IDI, Aradu.NX57C, Aradu.8PY3G, Aradu.96EG0, Aradu.CV1PA, Aradu.SDN84, Aradu.DK67P, Aradu.8C9LT, Aradu.81MY4, Aradu.Q2T2Z, Aradu.WEK6M, Aradu.16YSS, Aradu.EC99Y, Aradu.H3SAK, Aradu.BC8A3, Aradu.VPV29, Aradu.NF7GA, Aradu.JWJ1D, Aradu.AF322, Aradu.3V6IR,
Aradu.EA4JI, Aradu.ZPR30, Aradu.ZQ29G, Aradu.94IQ0, Aradu.43NSJ, Aradu.YSN3X, Aradu.PI9QC, Aradu.65QW9, Aradu.J8U59, Aradu.W6W5Z, Aradu.463GK, Aradu.VB4H3, Aradu.P866W, Aradu.E3UD5, Aradu.PV6IF, Aradu.EL04J, Aradu.T1D19, Aradu.ZW71E, Aradu.Q8Q5Z, Aradu.8J509, Aradu.X53BP, Aradu.H4WMZ, Aradu.EH2ND, Aradu.GG1IM, Aradu.G18XJ,
Aradu.CKT88, Aradu.80ZJN, Aradu.DV277, Aradu.T9WVT, Aradu.ZC5VT, Aradu.W3PWQ, Aradu.M75VS, Aradu.GGX7F, Aradu.194H8, Aradu.S38FI, Aradu.073WM, Aradu.RY508, Aradu.X0HV2, Aradu.EH8AI, Aradu.U2R98, Aradu.40B0H, Aradu.IB930, Aradu.H7S2P, Aradu.8VS8G, Aradu.Y4VNZ, Aradu.IHD5E, Aradu.M18SC, Aradu.MBU55, Aradu.DA7MW, Aradu.N6L0W,
Aradu.17HPD, Aradu.R800F, Aradu.DJ1VR, Aradu.GV5M0, Aradu.58YU9, Aradu.KPG0T, Aradu.THX61, Aradu.DN3DB, Aradu.TA25T, Aradu.NA64A, Aradu.M38D2, Aradu.9AB51, Aradu.HKL6E, Aradu.FNR52, Aradu.IFX7L, Aradu.U41C8, Aradu.RSF6Z, Aradu.Q9REZ, Aradu.J4KU5, Aradu.2T5MG, Aradu.37JVZ, Aradu.A6BTS, Aradu.HTQ6U, Aradu.ATH33, Aradu.58WGM,
Aradu.ZG6JN, Aradu.QDM46, Aradu.GS1LC, Aradu.43ER3, Aradu.FTI95, Aradu.2P97F, Aradu.RD2G2, Aradu.18DQZ, Aradu.KTD39, Aradu.T78JL, Aradu.9H0MY, Aradu.K6X31, Aradu.53RPQ, Aradu.4M95U, Aradu.I6Z1G, Aradu.S0GBA, Aradu.3UM4X, Aradu.H5DQ1, Aradu.RL0Z6, Aradu.TEW52, Aradu.N7L1J, Aradu.YP2A1, Aradu.V27ML, Aradu.U564S, Aradu.EP0VU,
Aradu.RA03Y, Aradu.1E8XD, Aradu.NQ5JJ, Aradu.V7EH0, Aradu.HS2H7, Aradu.G5WLZ, Aradu.CC5L8, Aradu.I72JM, Aradu.X6XCU, Aradu.V4TP7, Aradu.SEX39, Aradu.UF40D, Aradu.I1IMW, Aradu.TNF33, Aradu.RPR6R, Aradu.8V21F, Aradu.9SR9S, Aradu.NL2WD, Aradu.Z21S2, Aradu.W34UE, Aradu.6P7JB, Aradu.WU1IB, Aradu.5FI5Z, Aradu.18NNY, Aradu.H26ZU,
Aradu.JEV30, Aradu.Q81QE, Aradu.7091K, Aradu.GN81W, Aradu.142WQ, Aradu.MW8ED, Aradu.RCT4K, Aradu.M5AZ6, Aradu.R53NR, Aradu.PRF6N, Aradu.V705U, Aradu.1D8GS, Aradu.T991P, Aradu.BN8ZR, Aradu.NJS73, Aradu.2RC64, Aradu.Y54CT, Aradu.J5RA5, Aradu.BH13B, Aradu.LWQ0K, Aradu.6M9LZ, Aradu.W11AH, Aradu.H15D7, Aradu.2DT95, Aradu.ANN7C,
Aradu.F60UU, Aradu.I2SDM, Aradu.HI33E, Aradu.VEN2Y, Aradu.BSL10, Aradu.R3NNR, Aradu.8CP6L, Aradu.9M8EF, Aradu.JMB87, Aradu.1V1M2, Aradu.1P3MF, Aradu.X2F3E, Aradu.X4KHC, Aradu.RI7MX, Aradu.V824B, Aradu.RWZ7N, Aradu.TSW1P, Aradu.L7A06, Aradu.IDC5G, Aradu.F97AX, Aradu.5DL1E, Aradu.D7NQU, Aradu.KF5SH, Aradu.J4Z1M, Aradu.APF8X,
Aradu.ZJQ6Y, Aradu.HL0PS, Aradu.Q2I1J, Aradu.4VI0G, Aradu.1J68E, Aradu.1TW84, Aradu.VB0BG, Aradu.493QN, Aradu.1FD3D, Aradu.EVB0H, Aradu.NR7PT, Aradu.H8XF8, Aradu.X6XVS, Aradu.UXK5V, Aradu.K4NXS, Aradu.U7EQR, Aradu.FNF23, Aradu.4T64T, Aradu.X954B, Aradu.BJ55N, Aradu.RGQ53, Aradu.IPV8P, Aradu.9A7L4, Aradu.7FC0G, Aradu.54QMN,
Aradu.5Y1RP, Aradu.63FUW, Aradu.10ZFH, Aradu.5ZW8L, Aradu.N1U18, Aradu.CHQ4G, Aradu.7P3IN, Aradu.TN7UM, Aradu.U61TW, Aradu.A050J, Aradu.MJW1C, Aradu.2VV41, Aradu.5N0BY, Aradu.UD9SB, Aradu.K7CLQ, Aradu.CX99Z, Aradu.Q3VNF, Aradu.G8W18, Aradu.4FV3R, Aradu.1E6JU, Aradu.GFH4R, Aradu.VA3W7, Aradu.9X2TD, Aradu.3L1J2, Aradu.KA3UP,
Aradu.65SUF, Aradu.HU5BZ, Aradu.A5QH5, Aradu.KU7EH, Aradu.I2CW4, Aradu.DY81Z, Aradu.KTC22, Aradu.V4JPN, Aradu.Y7AUY, Aradu.56TDL, Aradu.4BX49, Aradu.HGI5P, Aradu.B3611, Aradu.W4IDN, Aradu.VHN28, Aradu.G27H3, Aradu.DA0ID, Aradu.JL0B3, Aradu.94FCJ, Aradu.T65KX, Aradu.VQU6F, Aradu.5B30R, Aradu.3G0W0, Aradu.N289G, Aradu.1YP1S,
Aradu.G1B43, Aradu.Z6X3K, Aradu.ZH5LS, Aradu.N5Z06, Aradu.MU3LB, Aradu.PEP5T, Aradu.R6KHS, Aradu.4G8YD, Aradu.MC7NH, Aradu.CZ5TY, Aradu.7Y15X, Aradu.WQ4BK, Aradu.ZCK34, Aradu.WWR6N, Aradu.HQ3P2, Aradu.460QH, Aradu.1G4QF, Aradu.55SXN, Aradu.WL99W, Aradu.JF3DE, Aradu.YXB52, Aradu.35B90, Aradu.1L6HR, Aradu.6IB2A, Aradu.RJL7N,
Aradu.CK8F4, Aradu.RF9E3, Aradu.V4FSK, Aradu.00ADX, Aradu.L0R4G, Aradu.5TF78, Aradu.2J85Y, Aradu.DD1PY, Aradu.88U6W, Aradu.55JXA, Aradu.9K5J3, Aradu.U1NFR, Aradu.292D3, Aradu.2L8H9, Aradu.ZYH0W, Aradu.W4S0X, Aradu.D2YG8, Aradu.I8M07, Aradu.LGR6H, Aradu.L7JC3, Aradu.PPN69, Aradu.C9LG8, Aradu.8EA1J, Aradu.PZ509, Aradu.LH6AV,
Aradu.4M5JV, Aradu.5LP3Q, Aradu.4TY89, Aradu.V7KHD, Aradu.5S25K, Aradu.R9A82, Aradu.V9U81, Aradu.06L51, Aradu.I0EWD, Aradu.YQJ21, Aradu.JJW6C, Aradu.R4E1U, Aradu.E8TZV, Aradu.S4IQW, Aradu.Y7TD6, Aradu.HKL0U, Aradu.0I740, Aradu.07VYH, Aradu.G8VJM, Aradu.H08M7, Aradu.JV6V7, Aradu.FWK6L, Aradu.VE1VE, Aradu.U5NU2, Aradu.MF6JY,
Aradu.ZGG7G, Aradu.PT1RI, Aradu.7K5LY, Aradu.7I2FT, Aradu.M2K4S, Aradu.HR1U2, Aradu.111NR, Aradu.0Q04D, Aradu.IA52W, Aradu.7H3UM, Aradu.910RR, Aradu.I9U5I, Aradu.W6YW9, Aradu.5KB1N, Aradu.9CV8I, Aradu.UL4A9, Aradu.RMG12, Aradu.919KD, Aradu.NM717, Aradu.7Q1FC, Aradu.M6ZUK, Aradu.N2D1U, Aradu.Z0DSX, Aradu.4P2F5, Aradu.MQ8BQ,
Aradu.R4T8V, Aradu.RU31K, Aradu.52SQW, Aradu.8E85U, Aradu.05JBL, Aradu.YCH9Z, Aradu.49YYG, Aradu.M59E5, Aradu.FP09L, Aradu.PU1U8, Aradu.02XNW, Aradu.R15F1, Aradu.T1DCS, Aradu.X9N95, Aradu.18HDW, Aradu.G3R8R, Aradu.X05V0, Aradu.D96PA, Aradu.82LCV, Aradu.IXS5D, Aradu.E2YZD, Aradu.8G9MK, Aradu.C114V, Aradu.YL9QE, Aradu.L5Z6S,
Aradu.B49RU, Aradu.P8TUV, Aradu.H1QBS, Aradu.17DP3, Aradu.0F1HP, Aradu.39D76, Aradu.428LC, Aradu.H6PSY, Aradu.S14MB, Aradu.3MJ9T, Aradu.HF9XD, Aradu.5LP7F, Aradu.KM0LY, Aradu.6E1QF, Aradu.J7D69, Aradu.NG1V2, Aradu.43ELJ, Aradu.U83W4, Aradu.J2FQC, Aradu.Z6FIB, Aradu.QA0WA, Aradu.U0T6A, Aradu.AF8HB, Aradu.5RD5S, Aradu.24NBV,
Aradu.LX8X9, Aradu.IGN4H, Aradu.ZJM8H, Aradu.L3GA1, Aradu.C5F1U, Aradu.7CU75, Aradu.WW65Q, Aradu.A1C01, Aradu.88AVX, Aradu.1Z4K3, Aradu.6A1L2, Aradu.XR6FZ, Aradu.DNJ06, Aradu.ZFT0U, Aradu.S4LWP, Aradu.LZK6A, Aradu.N6BEB, Aradu.TTL15, Aradu.FY3DY, Aradu.U1XFT, Aradu.B3HM1, Aradu.697QD, Aradu.P8WSM, Aradu.RDA13, Aradu.U8ALB,
Aradu.B4XGA, Aradu.JE7RC, Aradu.S1HRU, Aradu.7C6M7, Aradu.Q4JMF, Aradu.KQ2Q3, Aradu.7L9NI, Aradu.W296H, Aradu.ZML6B, Aradu.91QLQ, Aradu.LP5PC, Aradu.8H45I, Aradu.B382U, Aradu.Z6WR9, Aradu.I4CZN, Aradu.KY78Q, Aradu.E7174, Aradu.A0QSC, Aradu.M3PBU, Aradu.6T4YC, Aradu.T8DWL, Aradu.EH8VM, Aradu.XW1R1, Aradu.6CQ40, Aradu.F7KD6,
Aradu.E557A, Aradu.M35ZU, Aradu.93YSZ, Aradu.XGI8M, Aradu.QG3CJ, Aradu.EW7VN, Aradu.AGQ1J, Aradu.36UYV, Aradu.LJ153, Aradu.NZY6Q, Aradu.AKR4I, Aradu.07IHT, Aradu.Z7RX2, Aradu.096TH, Aradu.C5WCI, Aradu.CM89H, Aradu.U9G17, Aradu.UA9D8, Aradu.AKF8Z, Aradu.I6QB3, Aradu.AT4F1, Aradu.GUI8I, Aradu.TFK2R, Aradu.XZ249, Aradu.7P5YA,
Aradu.R4JE4, Aradu.SG4XX, Aradu.XBR45, Aradu.B12MT, Aradu.892NG, Aradu.FW7GL, Aradu.G85IC, Aradu.29AEB, Aradu.U9EHP, Aradu.NT2EE, Aradu.V7PDA, Aradu.T63NS, Aradu.ILQ1D, Aradu.H954H, Aradu.J8H2F, Aradu.CMW02, Aradu.DB14S, Aradu.RDI6I, Aradu.1S5EP, Aradu.PQ2ZZ, Aradu.G3P0C, Aradu.MF9V2, Aradu.W4C7I, Aradu.RM2JI, Aradu.NI98G,
Aradu.EF1LT, Aradu.356IA, Aradu.K1AQY, Aradu.65A7V, Aradu.K9P9T, Aradu.S7ETF, Aradu.6IH9U, Aradu.25R1T, Aradu.VPC5P, Aradu.ZU8HW, Aradu.87D0W, Aradu.E5SUC, Aradu.Z87JB, Aradu.8UL0Z, Aradu.TG0NZ, Aradu.96480, Aradu.YCK5T, Aradu.60IB6, Aradu.ZT0IB, Aradu.SF16R, Aradu.QN5ZJ, Aradu.W8T1W, Aradu.PFK90, Aradu.ANJ8N, Aradu.B01FN,
Aradu.3M1ZD, Aradu.YA876, Aradu.27XB8, Aradu.31JVP, Aradu.6KJ9G, Aradu.AGY9K, Aradu.86FYJ, Aradu.S8NWI, Aradu.X9A64, Aradu.X0L98, Aradu.ZA2RQ, Aradu.M4ULF, Aradu.1F823, Aradu.2UL23, Aradu.00SPE, Aradu.NK0QH, Aradu.BP4YL, Aradu.A88Q7, Aradu.BD9UN, Aradu.R5U69, Aradu.NC1XP, Aradu.RZM1H, Aradu.I4VB1, Aradu.67LNP, Aradu.81VBA,
Aradu.W72XI, Aradu.UM37Y, Aradu.D3UE4, Aradu.N7C89, Aradu.L91Y2, Aradu.8ND9A, Aradu.19IZS, Aradu.LEC7E, Aradu.7HD47, Aradu.QFV58, Aradu.71SKG, Aradu.P9GQ5, Aradu.I6BV9, Aradu.08WSJ, Aradu.DDR3R, Aradu.3G5UT, Aradu.X6AKD, Aradu.LL10S, Aradu.5GG8Q, Aradu.A7RL9, Aradu.R5Y58, Aradu.00Z8E, Aradu.7A6JJ, Aradu.9DL4P, Aradu.XZ2H6,
Aradu.K61BD, Aradu.LJG2A, Aradu.17WGB, Aradu.QL90T, Aradu.A7ASP, Aradu.R9TCK, Aradu.GF1M7, Aradu.HI9KT, Aradu.BP0GU, Aradu.VW4VQ, Aradu.47VKV, Aradu.DRU4H, Aradu.PS89J, Aradu.WQ692, Aradu.F7VPP, Aradu.FF3VB, Aradu.7W9KJ, Aradu.CX437, Aradu.5F5TI, Aradu.TD0GA, Aradu.DU72E, Aradu.LQ319, Aradu.6I1RF, Aradu.JT5HU, Aradu.V2Z0U,
Aradu.YMI4K, Aradu.G30UV, Aradu.B6367, Aradu.VT4EH, Aradu.HV12G, Aradu.G4X00, Aradu.39C4U, Aradu.ML4Y0, Aradu.GI47A, Aradu.KXM8K, Aradu.VX1BY, Aradu.381YR, Aradu.P8M1S, Aradu.IZ6NY, Aradu.VBL0N, Aradu.PI1VW, Aradu.NUY4D, Aradu.MLD7J, Aradu.SXB1C, Aradu.955D0, Aradu.PZ2UH, Aradu.B9AFJ, Aradu.G7LHJ, Aradu.CI289, Aradu.8I424,
Aradu.6M9JS, Aradu.44R1C, Aradu.LF0Z4, Aradu.GPR4H, Aradu.AU74Y, Aradu.VFI50, Aradu.CT0FI, Aradu.QW3N6, Aradu.465EC, Aradu.AA2QE, Aradu.2M0AG, Aradu.G0JHP, Aradu.UA6N2, Aradu.ZI5LM, Aradu.I9A9V, Aradu.P7GHY, Aradu.AHF1D, Aradu.PIU2J, Aradu.N2905, Aradu.8U23V, Aradu.B74FK, Aradu.NU7MP, Aradu.SS4KQ, Aradu.T7M3D, Aradu.E1GHD,
Aradu.Z7FSM, Aradu.89NJH, Aradu.APT2I, Aradu.R9SMF, Aradu.VA4GN, Aradu.87AIU, Aradu.DF8UA, Aradu.7Y1UP, Aradu.BR9PD, Aradu.62A1D, Aradu.N1RQF, Aradu.ZY7T0, Aradu.9FW5Z, Aradu.39HX2, Aradu.BZ5EZ, Aradu.HW1WN, Aradu.PJ23Y, Aradu.VF4GA, Aradu.03MDB, Aradu.939SY, Aradu.R01LM, Aradu.AK2NN, Aradu.XA20N, Aradu.1N34Q, Aradu.IE12B,
Aradu.93KPX, Aradu.3XI0L, Aradu.Y7SIX, Aradu.2UU2Y, Aradu.ZS0NF, Aradu.HP2WB, Aradu.TF9ZM, Aradu.TSK3V, Aradu.YX4XP, Aradu.R1862, Aradu.DZ4WW, Aradu.HW77V, Aradu.0BG1P, Aradu.5A4RC, Aradu.227HP, Aradu.R8PMF, Aradu.FAY1C, Aradu.16HC5, Aradu.5I03J, Aradu.TJ6TY, Aradu.3S1CN, Aradu.0Z7KI, Aradu.42UNZ, Aradu.KL4L6, Aradu.6ES1Q,
Aradu.32JAB, Aradu.LM9S9, Aradu.V2IK2, Aradu.WZX3J, Aradu.59QBS, Aradu.6EK74, Aradu.LQH2Y, Aradu.NXB91, Aradu.PCZ19, Aradu.Q77AH, Aradu.HDF7L, Aradu.A9Z84, Aradu.L9M7F, Aradu.XW987, Aradu.6N9K2, Aradu.U12W6, Aradu.K23U3, Aradu.G26A9, Aradu.JJ52W, Aradu.M7YQW, Aradu.BB4JP, Aradu.87FCC, Aradu.C2BM8, Aradu.P72BL, Aradu.W2VXV,
Aradu.EQL4E, Aradu.ZG4JR, Aradu.LT5WZ, Aradu.DA9QJ, Aradu.BSP9G, Aradu.V3F8H, Aradu.6R624, Aradu.TP87H, Aradu.W5WIK, Aradu.ZTH8V, Aradu.3J1BC, Aradu.70PGX, Aradu.VS85S, Aradu.P5UZE, Aradu.TW0A0, Aradu.89M6Z, Aradu.3A1ZC, Aradu.88M7D, Aradu.TVQ04, Aradu.5U38R, Aradu.DVU64, Aradu.GVV78, Aradu.I8HGC, Aradu.UN245, Aradu.TG0QF,
Aradu.V7TK8, Aradu.R8LP2, Aradu.068N6, Aradu.33LQY, Aradu.3I1PV, Aradu.8R8AW, Aradu.B7BPA, Aradu.QDL4E, Aradu.ZA6BZ, Aradu.S9MMK, Aradu.0RW41, Aradu.KMK70, Aradu.RQF3U, Aradu.C50DR, Aradu.ISV8J, Aradu.C9RLJ, Aradu.F2QXB, Aradu.5UB5J, Aradu.X8RD5, Aradu.0124J, Aradu.TV9BA, Aradu.86BMA, Aradu.H95GE, Aradu.P2S76, Aradu.B0KC5,
Aradu.XD88P, Aradu.I2Y93, Aradu.0VM7C, Aradu.4T6T6, Aradu.2B25Z, Aradu.45U0D, Aradu.HX3MN, Aradu.65VNI, Aradu.Z2ZEN, Aradu.J1G5J, Aradu.I10GE, Aradu.F10B0, Aradu.F42CB, Aradu.1RE3L, Aradu.KYH1L, Aradu.6W70H, Aradu.01UKP, Aradu.W23YF, Aradu.81LXC, Aradu.J13DP, Aradu.VJ0SY, Aradu.LJC5T, Aradu.KH3XD, Aradu.RM381, Aradu.8D1HB,
Aradu.VL4PN, Aradu.210QD, Aradu.66WBT, Aradu.T3K2L, Aradu.6G754, Aradu.19YSM, Aradu.TJB6E, Aradu.ZE3IA, Aradu.KU2K2, Aradu.D7GNY, Aradu.H48T8, Aradu.9FZ57, Aradu.BT2BS, Aradu.T9XH7, Aradu.Q50YX, Aradu.WUD6W, Aradu.UDE5G, Aradu.KX0SA, Aradu.P23GL, Aradu.UB339, Aradu.N6KSU, Aradu.N49RI, Aradu.364R9, Aradu.AZX4N, Aradu.VT0DP,
Aradu.U1AHQ, Aradu.U3UVH, Aradu.1QN19, Aradu.J1D1Q, Aradu.N1X53, Aradu.BI5MM, Aradu.BQ75L, Aradu.1223K, Aradu.AK14P, Aradu.0D63F, Aradu.I0DSK, Aradu.I98S9, Aradu.94UYW, Aradu.JX2JS, Aradu.LFN02, Aradu.1GC85, Aradu.CBY05, Aradu.V1Y8P, Aradu.U4MXP, Aradu.P33NE, Aradu.S9QGV, Aradu.9AC3D, Aradu.F553Z, Aradu.HM6PL, Aradu.R9LPU,
Aradu.CKV49, Aradu.MG98U, Aradu.U30JE, Aradu.ZBC9A, Aradu.CN21Z, Aradu.0NA24, Aradu.52QQD, Aradu.QQ4AL, Aradu.L7RAQ, Aradu.3C1R2, Aradu.P432A, Aradu.2B55X, Aradu.KZ75F, Aradu.DUF7S, Aradu.RFK9W, Aradu.5W0YT, Aradu.V8FCP, Aradu.T63XH, Aradu.ZJ4KX, Aradu.648DU, Aradu.1ST4W, Aradu.72VL6, Aradu.SKU80, Aradu.G696X, Aradu.EF37G,
Aradu.KL2T4, Aradu.C0YBK, Aradu.DN87S, Aradu.3N4QG, Aradu.QFN6G, Aradu.XX1YI, Aradu.4J41Q, Aradu.IC1L6, Aradu.THY46, Aradu.2J3VX, Aradu.N6G42, Aradu.U0HC6, Aradu.T6XVB, Aradu.LU7VG, Aradu.ZMN8D, Aradu.V74N3, Aradu.DB2R5, Aradu.72C6M, Aradu.P477D, Aradu.K78E7, Aradu.M0KHJ, Aradu.NII42, Aradu.LZJ8E, Aradu.0508T, Aradu.U1RKX,
Aradu.2CQ5F, Aradu.88K4F, Aradu.42J9L, Aradu.Q51PJ, Aradu.4S94M, Aradu.H46EZ, Aradu.U33B1, Aradu.4U5KX, Aradu.NU2AP, Aradu.B2GUM, Aradu.NS0XW, Aradu.TJU5D, Aradu.XE1XQ, Aradu.X435I, Aradu.4BB8C, Aradu.K93AE, Aradu.CK6H7, Aradu.Q5DZL, Aradu.L9TS4, Aradu.X1NLK, Aradu.JUV05, Aradu.TQ3RZ, Aradu.I82D5, Aradu.B6TXL, Aradu.27X8G,
Aradu.88KLW, Aradu.4VH05, Aradu.09PNJ, Aradu.2M8T2, Aradu.QU8FF, Aradu.XM9I6, Aradu.P7H6T, Aradu.ZM6PA, Aradu.2H96K, Aradu.J2X62, Aradu.2L303, Aradu.P04CH, Aradu.PX9A0, Aradu.J63EJ, Aradu.E0FLD, Aradu.80JJV, Aradu.0Q6Y1, Aradu.R8B4M, Aradu.Z3Z40, Aradu.XIY30, Aradu.2NE99, Aradu.I1DRB, Aradu.9AJ25, Aradu.GT3EJ, Aradu.Z0VUN,
Aradu.YRR0S, Aradu.C6S8Z, Aradu.Y5NIC, Aradu.U2DTG, Aradu.VXF1K, Aradu.47VQG, Aradu.B2QV1, Aradu.M53H2, Aradu.M69JC, Aradu.CIE3S, Aradu.I69M4, Aradu.A5WXX, Aradu.RJZ23, Aradu.Z1GTY, Aradu.I05PE, Aradu.P9H52, Aradu.L6TZ6, Aradu.CCT0A, Aradu.G244P, Aradu.A136Q, Aradu.49RAX, Aradu.GD1IX, Aradu.3F69V, Aradu.15CZ1, Aradu.1L2DQ,
Aradu.CS6JB, Aradu.6L2YS, Aradu.MMX98, Aradu.J6V06, Aradu.ER3NJ, Aradu.L4IDY, Aradu.CDT2R, Aradu.D1FGN, Aradu.N08YD, Aradu.QVJ1Y, Aradu.5H5EP, Aradu.LHX09, Aradu.M7KM9, Aradu.CIT2W, Aradu.S4ICT, Aradu.VRG79, Aradu.H9GW9, Aradu.0Y2W5, Aradu.LX34A, Aradu.YC3N7, Aradu.V8Y8F, Aradu.TM4AV, Aradu.EF805, Aradu.GPN3U, Aradu.H04NN,
Aradu.BKP8V, Aradu.QS26M, Aradu.CQ0KB, Aradu.L3XMS, Aradu.YNN2E, Aradu.W2M93, Aradu.WSB0H, Aradu.94XUM, Aradu.WR0QN, Aradu.82P95, Aradu.661PV, Aradu.G3DHZ, Aradu.YHS2Y, Aradu.GQ9Z3, Aradu.NW89D, Aradu.0XX6X, Aradu.6M5ME

Targets with a motif in a conserved element (2470):
Aradu.D8UEG, Aradu.DT9DS, Aradu.LG8GZ, Aradu.B3V4D, Aradu.Y876Y, Aradu.067MN, Aradu.0D5TR, Aradu.NXM6F, Aradu.ZTJ12, Aradu.10WDS, Aradu.KWF52, Aradu.J25NN, Aradu.04U7A, Aradu.2JS93, Aradu.W4PG1, Aradu.G5W2I, Aradu.5RG0K, Aradu.8W1TJ, Aradu.8LS6S, Aradu.6X273, Aradu.BMZ84, Aradu.G7CKS, Aradu.P7PS3, Aradu.4FC8R, Aradu.U7W18,
Aradu.L5EJ3, Aradu.339QG, Aradu.E6FTH, Aradu.V7BZ2, Aradu.2J678, Aradu.K3H5S, Aradu.4A5E8, Aradu.JYH5U, Aradu.U61F3, Aradu.U17Z7, Aradu.G3XBG, Aradu.YEI2H, Aradu.Z8BUW, Aradu.D8TXM, Aradu.FNZ6D, Aradu.92WNW, Aradu.58BVX, Aradu.H49AM, Aradu.26WH0, Aradu.VVL06, Aradu.WVF97, Aradu.N2X1B, Aradu.MX3T7, Aradu.VA6J0, Aradu.50IM9,
Aradu.GKR4C, Aradu.Q0D8B, Aradu.3N07P, Aradu.U5Z1W, Aradu.QD1UR, Aradu.YZZ7F, Aradu.99FEF, Aradu.HLB2V, Aradu.L0ZIY, Aradu.NN022, Aradu.ZS8UE, Aradu.EY4MD, Aradu.SV9VB, Aradu.W8K8D, Aradu.C7JRZ, Aradu.W1QP0, Aradu.NU8V3, Aradu.VK9S0, Aradu.NBA8B, Aradu.5G7S4, Aradu.Q360E, Aradu.C331T, Aradu.E7FMG, Aradu.G1834, Aradu.ZW38I,
Aradu.RQE9Z, Aradu.SP6QR, Aradu.2Z92T, Aradu.ZAF9Y, Aradu.06W0P, Aradu.M1KTG, Aradu.HIK92, Aradu.ES0JT, Aradu.U974Q, Aradu.RS6VM, Aradu.963JZ, Aradu.MS6GN, Aradu.LYL2P, Aradu.BK5UM, Aradu.589ZQ, Aradu.88CDZ, Aradu.Z85AW, Aradu.R9TU5, Aradu.P82QW, Aradu.M33V1, Aradu.56ZVJ, Aradu.ZE58H, Aradu.7GJ4M, Aradu.1GP2E, Aradu.WX6CR,
Aradu.HU29Z, Aradu.S9XBY, Aradu.H7Q6X, Aradu.9Q8NZ, Aradu.69H8E, Aradu.HES8F, Aradu.M9UIL, Aradu.SP65L, Aradu.XL9EY, Aradu.9Q93X, Aradu.E5Z26, Aradu.GW45K, Aradu.HBI25, Aradu.XX9XI, Aradu.3HF0R, Aradu.LG4RX, Aradu.2I595, Aradu.KSK2P, Aradu.Y2XHP, Aradu.M5QA3, Aradu.792W7, Aradu.U9WH5, Aradu.T0KLB, Aradu.22S6W, Aradu.970IC,
Aradu.DW029, Aradu.YTF7E, Aradu.V43LA, Aradu.KGX2I, Aradu.T6TJ5, Aradu.JG252, Aradu.DFG4H, Aradu.YWN5L, Aradu.P51B9, Aradu.FJQ8M, Aradu.XI98N, Aradu.U1ATD, Aradu.BKR3K, Aradu.V3G92, Aradu.DM4CY, Aradu.CY8LW, Aradu.FL7HA, Aradu.MY8NH, Aradu.2DC8X, Aradu.BY2T1, Aradu.V3PH3, Aradu.K7Z0H, Aradu.E01RJ, Aradu.XU9GE, Aradu.PZ2KX,
Aradu.08NF7, Aradu.F19Z7, Aradu.LE082, Aradu.XUB4D, Aradu.D04NJ, Aradu.6B67D, Aradu.T12YG, Aradu.M07LR, Aradu.461JS, Aradu.JFD4U, Aradu.S0RR4, Aradu.9Z5HY, Aradu.0R2MC, Aradu.5G79Z, Aradu.V37F6, Aradu.8XU5J, Aradu.IDL6T, Aradu.WU8B9, Aradu.18XUI, Aradu.VP5D6, Aradu.VDI9P, Aradu.2PR08, Aradu.60Z65, Aradu.Z93ZE, Aradu.6X6KU,
Aradu.A1GM4, Aradu.JZ4PA, Aradu.0QN5D, Aradu.TF48T, Aradu.G0NV4, Aradu.H2PMG, Aradu.P2MN3, Aradu.K2LPH, Aradu.KT6I1, Aradu.UHQ4T, Aradu.5807D, Aradu.KXM4V, Aradu.23YFK, Aradu.NU4M5, Aradu.267PI, Aradu.R24NX, Aradu.JZI09, Aradu.VPD9Z, Aradu.EK8MW, Aradu.S168N, Aradu.NC5SJ, Aradu.85INT, Aradu.AJZ98, Aradu.1AI9C, Aradu.F4UZI,
Aradu.S4I37, Aradu.A68MB, Aradu.P28IF, Aradu.09QQW, Aradu.47ZJ4, Aradu.V5M4A, Aradu.J35A1, Aradu.UU57Q, Aradu.C4I5E, Aradu.XN7MJ, Aradu.76YTI, Aradu.H7N7M, Aradu.L0PWQ, Aradu.2SC4B, Aradu.2CK5F, Aradu.HJ4JY, Aradu.I4HZE, Aradu.B8F0I, Aradu.EI7Y8, Aradu.1C9AQ, Aradu.WM4V4, Aradu.J55VJ, Aradu.Y933B, Aradu.8H8GJ, Aradu.Z3EUJ,
Aradu.FU0W6, Aradu.JGH8M, Aradu.0QJ0H, Aradu.H5024, Aradu.KI4TB, Aradu.HU672, Aradu.6T1KT, Aradu.5AV3M, Aradu.DL0TN, Aradu.L5P06, Aradu.ZUH0W, Aradu.50DFP, Aradu.PT6YJ, Aradu.KC7XQ, Aradu.9GS4U, Aradu.45T90, Aradu.RP1BS, Aradu.XN7XU, Aradu.4DZ8A, Aradu.VXS15, Aradu.39MPT, Aradu.A21D7, Aradu.YFC0U, Aradu.WP4QF, Aradu.G3FIN,
Aradu.06LP9, Aradu.TA4YU, Aradu.M3VDL, Aradu.5U11T, Aradu.V7S7S, Aradu.H5XDC, Aradu.1DV6R, Aradu.BV641, Aradu.8Y22U, Aradu.NT394, Aradu.ZHY64, Aradu.387PF, Aradu.T9YFU, Aradu.ESL4G, Aradu.EQE9W, Aradu.8D6KF, Aradu.L4JLT, Aradu.HM6WJ, Aradu.86KEU, Aradu.L14IE, Aradu.2L8S7, Aradu.JGQ7N, Aradu.6A83W, Aradu.0924G, Aradu.3Q3XZ,
Aradu.HKL1A, Aradu.RJA7P, Aradu.N8S7B, Aradu.X0EAG, Aradu.F97C2, Aradu.0HX8D, Aradu.EU1QI, Aradu.QWP4U, Aradu.T6HF1, Aradu.KY0UG, Aradu.96AD5, Aradu.F66UW, Aradu.Y6NA4, Aradu.P2J62, Aradu.VP5WD, Aradu.KM9ZA, Aradu.C3HKT, Aradu.L403P, Aradu.5RX5C, Aradu.VS6K4, Aradu.IJ5EP, Aradu.D4VWB, Aradu.XP0GX, Aradu.I2J7R, Aradu.13H1D,
Aradu.W013I, Aradu.K82AY, Aradu.HK2NU, Aradu.Y8D6L, Aradu.TZ6F8, Aradu.AY7EP, Aradu.A8T4C, Aradu.9CT06, Aradu.V34QS, Aradu.K8UA0, Aradu.4EQ9A, Aradu.Y341U, Aradu.81HER, Aradu.AF9V9, Aradu.UC2R1, Aradu.H9ZML, Aradu.R4RRW, Aradu.911BS, Aradu.SCK30, Aradu.4Z8HY, Aradu.RK3SX, Aradu.H01IG, Aradu.AK66I, Aradu.MN6GR, Aradu.LTA3C,
Aradu.T7UUH, Aradu.73RTJ, Aradu.GFS4B, Aradu.Y66CW, Aradu.G318V, Aradu.WKA92, Aradu.04DPI, Aradu.Q2K0Y, Aradu.88USM, Aradu.F283S, Aradu.Q1MMT, Aradu.JGE04, Aradu.IX021, Aradu.M0IUH, Aradu.18I2L, Aradu.SU6L8, Aradu.W9GMQ, Aradu.3K3P7, Aradu.RL3UB, Aradu.FM9NQ, Aradu.ZR9UI, Aradu.G0YXP, Aradu.98K4P, Aradu.9L879, Aradu.JZ5YG,
Aradu.503J9, Aradu.N5GDJ, Aradu.WCX40, Aradu.3SD99, Aradu.M11AR, Aradu.J6I78, Aradu.C8NLV, Aradu.JR8JR, Aradu.KY33W, Aradu.HK0FS, Aradu.638NR, Aradu.WH42T, Aradu.8D96M, Aradu.UD5RI, Aradu.TU64R, Aradu.FUI5X, Aradu.6W435, Aradu.G0EI6, Aradu.US5XW, Aradu.027FB, Aradu.39IAR, Aradu.5NV2Y, Aradu.6L1TM, Aradu.VW5ZJ, Aradu.K2DQ9,
Aradu.DDK47, Aradu.NQ2AE, Aradu.1Y9TE, Aradu.85BTF, Aradu.C5Z2E, Aradu.X8WEE, Aradu.E26HT, Aradu.4E5XJ, Aradu.N5BC9, Aradu.X8GSW, Aradu.S6IK1, Aradu.5U3QZ, Aradu.G8TH8, Aradu.91V4X, Aradu.IS0KS, Aradu.02JIK, Aradu.UHE6M, Aradu.9CU4Z, Aradu.0KI7V, Aradu.80XAB, Aradu.MD6SD, Aradu.TEX7K, Aradu.X2HBL, Aradu.P72UN, Aradu.QP9WR,
Aradu.DA3TQ, Aradu.IY5GM, Aradu.3GQ1N, Aradu.264TN, Aradu.75Z8Y, Aradu.KNM15, Aradu.3TE64, Aradu.I6169, Aradu.H83ZS, Aradu.DU6KM, Aradu.DB13D, Aradu.08H0Q, Aradu.KM6HL, Aradu.QHA6Y, Aradu.V4LAJ, Aradu.2V3YU, Aradu.R83ZM, Aradu.70WHV, Aradu.T32FK, Aradu.NZZ6W, Aradu.YPK4Q, Aradu.7DW5H, Aradu.I1533, Aradu.TF1N7, Aradu.ZJT5U,
Aradu.MJ6W7, Aradu.Q0IL1, Aradu.JR9YC, Aradu.CI3JS, Aradu.SNN00, Aradu.T1HSP, Aradu.D0K2K, Aradu.QU7YZ, Aradu.L3TQU, Aradu.4206R, Aradu.GXD1N, Aradu.C8DTG, Aradu.646M1, Aradu.60S19, Aradu.K1K3V, Aradu.9QG2X, Aradu.G3D3F, Aradu.JAH9F, Aradu.22ZEB, Aradu.H8AL3, Aradu.Q6SJ9, Aradu.6BY4N, Aradu.D11W9, Aradu.B8L2Y, Aradu.BI22D,
Aradu.810UH, Aradu.VK72F, Aradu.6YH3X, Aradu.KCC58, Aradu.X3FXV, Aradu.M8AYN, Aradu.R7265, Aradu.MF0NZ, Aradu.9D0F2, Aradu.90UW6, Aradu.8BA60, Aradu.WUA9I, Aradu.C0BW2, Aradu.Z6I4Q, Aradu.TK7RU, Aradu.ZBQ5D, Aradu.VK3QU, Aradu.HJH5R, Aradu.D4TKI, Aradu.Q74TI, Aradu.87SDL, Aradu.1QU0K, Aradu.EP5US, Aradu.Q8BYL, Aradu.F8PBT,
Aradu.IP1IS, Aradu.AB96U, Aradu.75T65, Aradu.W5PK0, Aradu.DL649, Aradu.R8T8C, Aradu.FYR36, Aradu.Q4F0E, Aradu.XDM1U, Aradu.88AFG, Aradu.88E60, Aradu.NXF12, Aradu.80EN4, Aradu.E2SFM, Aradu.DII8L, Aradu.BCZ93, Aradu.D9GQ9, Aradu.M8FIQ, Aradu.71B33, Aradu.U8CR2, Aradu.G4HIE, Aradu.PCF48, Aradu.BW310, Aradu.I59PP, Aradu.LN9BL,
Aradu.L7SUI, Aradu.W69K1, Aradu.44Z6R, Aradu.4Q4DJ, Aradu.4PH73, Aradu.0X9ZX, Aradu.07DU6, Aradu.X3XEZ, Aradu.AF9FZ, Aradu.1E5BI, Aradu.9CA80, Aradu.Z2V2A, Aradu.QKY9N, Aradu.NHB6E, Aradu.CC6QF, Aradu.YGS80, Aradu.Y7NUP, Aradu.S118M, Aradu.60DP1, Aradu.P047H, Aradu.3EX3F, Aradu.N52MY, Aradu.Z0H3H, Aradu.VU660, Aradu.0CR3J,
Aradu.MH0X5, Aradu.GVS2S, Aradu.171F6, Aradu.Z5Y7Q, Aradu.QE2M1, Aradu.WB4HU, Aradu.F9SP6, Aradu.3J46P, Aradu.P3ULI, Aradu.RFS1Z, Aradu.26JTU, Aradu.0L9GE, Aradu.5C5D4, Aradu.QDY6U, Aradu.FQ6XD, Aradu.DD0FB, Aradu.ZP2GZ, Aradu.QF5KN, Aradu.EG6FJ, Aradu.L6IIL, Aradu.1P5GD, Aradu.D2VSM, Aradu.8LN7M, Aradu.F19SY, Aradu.RN1PL,
Aradu.PEG2Q, Aradu.L9KRD, Aradu.AB7NH, Aradu.S94H9, Aradu.21QQV, Aradu.NHH3R, Aradu.U34RJ, Aradu.GU3K3, Aradu.X8XPH, Aradu.ZAP5I, Aradu.X5630, Aradu.M47K9, Aradu.ESL9K, Aradu.71A1E, Aradu.YHF88, Aradu.DPU7E, Aradu.465JP, Aradu.YED6D, Aradu.D1KQT, Aradu.BXM5S, Aradu.J7GRZ, Aradu.8X203, Aradu.LQN4T, Aradu.54J14, Aradu.R0BCA,
Aradu.8766K, Aradu.WF86F, Aradu.0R5VG, Aradu.2H7DH, Aradu.YP62Q, Aradu.22DGA, Aradu.5QP1W, Aradu.D18PX, Aradu.VR9TY, Aradu.3IH3J, Aradu.SJR7G, Aradu.JH5V3, Aradu.KG94L, Aradu.9V6NM, Aradu.Y0LYZ, Aradu.V04BX, Aradu.DZM1K, Aradu.AA5JL, Aradu.6XE07, Aradu.J41E5, Aradu.SI5DF, Aradu.B5D0F, Aradu.DS41E, Aradu.KK2ZP, Aradu.9YL8X,
Aradu.MX2L0, Aradu.ML3P3, Aradu.5HP19, Aradu.C1HUG, Aradu.KG1V7, Aradu.2L462, Aradu.1D4XY, Aradu.5D42D, Aradu.H9CAJ, Aradu.S93F6, Aradu.0D4Z0, Aradu.ETQ6D, Aradu.AG769, Aradu.MA2VU, Aradu.FCF8I, Aradu.ZDF47, Aradu.TI2TK, Aradu.TG3XC, Aradu.R27T4, Aradu.EL2SZ, Aradu.434X7, Aradu.UCB9H, Aradu.Q62IU, Aradu.HU6GA, Aradu.BDB6C,
Aradu.G1VBH, Aradu.PJ8QC, Aradu.H7DQX, Aradu.KF4AD, Aradu.F2ZNU, Aradu.02CQ3, Aradu.SC6RY, Aradu.LT4XX, Aradu.L3A6R, Aradu.ZPP4Z, Aradu.2E38F, Aradu.GKH10, Aradu.RY9LY, Aradu.2DT79, Aradu.VA1N9, Aradu.P4T20, Aradu.0K6UD, Aradu.069RB, Aradu.D9QEL, Aradu.17YTA, Aradu.44JZ9, Aradu.80EYC, Aradu.D2NNJ, Aradu.2A19B, Aradu.E5CXW,
Aradu.AMX7D, Aradu.XD5SD, Aradu.T0YTZ, Aradu.YAX06, Aradu.M35ST, Aradu.KB20D, Aradu.P8VXJ, Aradu.1903I, Aradu.ZX8PA, Aradu.2MF5E, Aradu.P20JR, Aradu.C6ILJ, Aradu.H976G, Aradu.G9K9R, Aradu.N5B8E, Aradu.4FW3L, Aradu.GH8JP, Aradu.16FGX, Aradu.2Q2R1, Aradu.S2VPA, Aradu.3V00F, Aradu.RAU0W, Aradu.4IC4Q, Aradu.51KU5, Aradu.S45P6
